Organism: Paenibacillus faecis. Proteins placed by automatic annotation (unreviewed entries).

Other members. Genes: FRY98_10440 (A0A5D0CV84)

Pathway: acetoin degradation (ketone degradation) in Paenibacillus faecis.
